One subsystem of EMBL GEMs Sanguibacter marinus DSM 19083, a genome-scale metabolic model of Sanguibacter marinus DSM 19083: 13 reactions and 16 genes.
The model file names no subsystems; reactions are grouped by the subsystem or pathway that their identifiers have in BiGG, VMH, KEGG or MetaCyc, so a group may be only a fragment of its pathway.

1. Aspartate kinase, EC 2.7.2.4
   L-Aspartate + ATP <-> 4-Phospho-L-aspartate + ADP  (cytosol)
   Genes: WP_093374216.1

2. Aspartate-semialdehyde dehydrogenase, EC 1.2.1.11
   L-Aspartate 4-semialdehyde + Nicotinamide adenine dinucleotide phosphate + Phosphate <-> 4-Phospho-L-aspartate + H+ + Nicotinamide adenine dinucleotide phosphate - reduced  (cytosol)
   Genes: WP_093374217.1

3. L-allo-threonine dehydrogenase, EC 1.1.1.381
   L-Allo-threonine + Nicotinamide adenine dinucleotide phosphate <-> L-2-Amino-3-oxobutanoate + H+ + Nicotinamide adenine dinucleotide phosphate - reduced  (cytosol)
   Genes: WP_093374464.1 or WP_093375275.1

4. Homoserine dehydrogenase (NADPH), EC 1.1.1.3
   L-Homoserine + Nicotinamide adenine dinucleotide phosphate <-> L-Aspartate 4-semialdehyde + H+ + Nicotinamide adenine dinucleotide phosphate - reduced  (cytosol)
   Genes: WP_093379072.1

5. Dihydrodipicolinate synthase
   L-Aspartate 4-semialdehyde + Pyruvate -> 2,3-Dihydrodipicolinate + H+ + 2 H2O  (cytosol)
   Genes: WP_093375402.1 or WP_093377724.1

6. Dihydrodipicolinate reductase (NADPH), EC 1.3.1.26
   2,3-Dihydrodipicolinate + H+ + Nicotinamide adenine dinucleotide phosphate - reduced -> Nicotinamide adenine dinucleotide phosphate + 2,3,4,5-Tetrahydrodipicolinate  (cytosol)
   Genes: WP_093375392.1

7. Tetrahydrodipicolinate succinylase, EC 2.3.1.117
   H2O + Succinyl-CoA + 2,3,4,5-Tetrahydrodipicolinate -> Coenzyme A + N-Succinyl-2-L-amino-6-oxoheptanedioate  (cytosol)
   Genes: WP_093374972.1 or WP_093378837.1

8. Succinyldiaminopimelate transaminase, EC 2.6.1.17
   2-Oxoglutarate + N-Succinyl-LL-2,6-diaminoheptanedioate <-> L-Glutamate + N-Succinyl-2-L-amino-6-oxoheptanedioate  (cytosol)
   Genes: WP_093374968.1

9. Homoserine kinase, EC 2.7.1.39
   ATP + L-Homoserine -> ADP + H+ + O-Phospho-L-homoserine  (cytosol)
   Genes: WP_093379078.1

10. Threonine synthase, EC 4.2.3.1
   H2O + O-Phospho-L-homoserine -> Phosphate + L-Threonine  (cytosol)
   Genes: WP_093379075.1

11. Succinyl-diaminopimelate desuccinylase, EC 3.5.1.18
   H2O + N-Succinyl-LL-2,6-diaminoheptanedioate -> LL-2,6-Diaminoheptanedioate + Succinate  (cytosol)
   Genes: WP_093374974.1

12. Diaminopimelate epimerase, EC 5.1.1.7
   LL-2,6-Diaminoheptanedioate <-> Meso-2,6-Diaminoheptanedioate  (cytosol)
   Genes: WP_093375440.1

13. Diaminopimelate decarboxylase, EC 4.1.1.20
   Meso-2,6-Diaminoheptanedioate + H+ -> CO2 + L-Lysine  (cytosol)
   Genes: WP_093379069.1

Subsystem: Threonine and Lysine Metabolism